EMBL GEMs Solimonas flava DSM 18980: Fructose and mannose metabolism
Organism: Solimonas flava DSM 18980
3 reactions and 1 gene.
The model file names no subsystems; reactions are grouped by the subsystem or pathway that their identifiers have in BiGG, VMH, KEGG or MetaCyc, so a group may be only a fragment of its pathway.

1. D Fructose 1 phosphate D glyceraldehyde 3 phosphate lyase (FBA2), EC 4.1.2.13
   D-Fructose 1-phosphate <=> Dihydroxyacetone phosphate + D-Glyceraldehyde  (cytosol)

2. Mannose 1 phosphate guanylyltransferase (MAN1PT), EC 2.7.7.13
   GTP + H+ + D-Mannose 1-phosphate => GDP-D-mannose + Diphosphate  (cytosol)
   Genes: WP_028009545.1

3. D sorbitol dehydrogenase  D fructose producing (SBTD_D2), EC 1.1.1.15
   Nicotinamide adenine dinucleotide + D-Sorbitol => D-Fructose + H+ + Nicotinamide adenine dinucleotide - reduced  (cytosol)